A KEGG organism pathway
Organism: Candidatus Kaistella beijingensis (Prokaryotes > Bacteria > Bacteroidota > Kaistella)
Projected from a reference pathway through KEGG orthologs, so not all of it need apply to this organism.

Reactions
* L-Aspartate => 4-Phospho-L-aspartate. ATP + L-Aspartate <=> ADP + 4-Phospho-L-aspartate (R00480, EC 2.7.2.4). Catalysed by aspartate kinase: J4771_06180; bifunctional aspartokinase / homoserine dehydrogenase 1: J4771_07620, thrA (J4771_10055).
* Pyruvate + L-Aspartate 4-semialdehyde => (2S,4S)-4-Hydroxy-2,3,4,5-tetrahydrodipicolinate. L-Aspartate 4-semialdehyde + Pyruvate <=> (2S,4S)-4-Hydroxy-2,3,4,5-tetrahydrodipicolinate + H2O (R10147, EC 4.3.3.7). Catalysed by 4-hydroxy-tetrahydrodipicolinate synthase: J4771_04305.
* (2S,4S)-4-Hydroxy-2,3,4,5-tetrahydrodipicolinate => 2,3,4,5-Tetrahydrodipicolinate. 2,3,4,5-Tetrahydrodipicolinate + NAD+ + H2O <=> (2S,4S)-4-Hydroxy-2,3,4,5-tetrahydrodipicolinate + NADH + H+ (R04198, EC 1.17.1.8). Catalysed by 4-hydroxy-tetrahydrodipicolinate reductase: dapB (J4771_05210).
* (2S,4S)-4-Hydroxy-2,3,4,5-tetrahydrodipicolinate => 2,3,4,5-Tetrahydrodipicolinate. 2,3,4,5-Tetrahydrodipicolinate + NADP+ + H2O <=> (2S,4S)-4-Hydroxy-2,3,4,5-tetrahydrodipicolinate + NADPH + H+ (R04199, EC 1.17.1.8). Catalysed by 4-hydroxy-tetrahydrodipicolinate reductase: dapB.

Other genes on the map
* J4771_07970: aspartate-semialdehyde dehydrogenase [K00133; EC 1.2.1.11]

The pathway described above: Monobactam biosynthesis - Candidatus Kaistella beijingensis
KEGG pathway kbe00261
Class: Metabolism > Biosynthesis of other secondary metabolites
